Organism: Marinobacterium aestuarii ST58-10, genome GCF_001651805.1 (Gammaproteobacteria); 6 of 6 orthologous groups of one pathway present.

- RnfA, Na+-translocating ferredoxin:NAD+ oxidoreductase RNF, RnfA subunit (COG4657; EC 7.2.1.2): A8C75_RS06385 (WP_067379633.1, 193 aa)
- RnfB, Na+-translocating ferredoxin:NAD+ oxidoreductase RNF, RnfB subunit (COG2878; EC 7.2.1.2): A8C75_RS06380 (WP_067379630.1, 199 aa)
- RnfC, Na+-translocating ferredoxin:NAD+ oxidoreductase  RNF, RnfC subunit (COG4656; EC 7.2.1.2): A8C75_RS06375 (WP_067379627.1, 925 aa)
- RnfD, Na+-translocating ferredoxin:NAD+ oxidoreductase  RNF, RnfD subunit (COG4658; EC 7.2.1.2): A8C75_RS06370 (WP_067379624.1, 352 aa)
- RnfE, Na+-translocating ferredoxin:NAD+ oxidoreductase  RNF, RnfE subunit (COG4660; EC 7.2.1.2): A8C75_RS06360 (WP_067379621.1, 235 aa)
- RnfG, Na+-translocating ferredoxin:NAD+ oxidoreductase RNF, RnfG subunit (COG4659; EC 7.2.1.2): A8C75_RS06365 (WP_084783799.1, 216 aa)

Pathway or system: Na+-translocating Fd:NADH oxidoreductase.
